Benzoate degradation - Nitrosococcus watsonii
KEGG pathway nwa00362
Organism: Nitrosococcus watsonii (Prokaryotes > Bacteria > other Gammaproteobacteria > Nitrosococcus)
Derived from the reference map by orthology, which does not show that the pathway is active here.
Class: Metabolism > Xenobiotics biodegradation and metabolism

Reactions
3-Oxoadipyl-CoA => Succinyl-CoA + Acetyl-CoA. Succinyl-CoA + Acetyl-CoA <=> CoA + 3-Oxoadipyl-CoA (R00829, EC 2.3.1.16). Catalysed by acetyl-CoA acyltransferase: Nwat_1382.
3-Hydroxypimeloyl-CoA => 3-Oxopimeloyl-CoA. 3-Hydroxypimeloyl-CoA + NAD+ <=> 3-Oxopimeloyl-CoA + NADH + H+ (R05305, EC 1.1.1.35). Catalysed by 3-hydroxyacyl-CoA dehydrogenase / enoyl-CoA hydratase / 3-hydroxybutyryl-CoA epimerase: Nwat_1383, Nwat_2284.
3-Oxopimeloyl-CoA => Glutaryl-CoA. 3-Oxopimeloyl-CoA + CoA <=> Glutaryl-CoA + Acetyl-CoA (R05586, EC 2.3.1.16). Catalysed by acetyl-CoA acyltransferase: Nwat_1382.
Crotonoyl-CoA => (S)-3-Hydroxybutanoyl-CoA. (S)-3-Hydroxybutanoyl-CoA <=> Crotonoyl-CoA + H2O (R03026, EC 4.2.1.17). Catalysed by 3-hydroxyacyl-CoA dehydrogenase / enoyl-CoA hydratase / 3-hydroxybutyryl-CoA epimerase: Nwat_1383, Nwat_2284.
Acetoacetyl-CoA => Acetyl-CoA. 2 Acetyl-CoA <=> CoA + Acetoacetyl-CoA (R00238, EC 2.3.1.16, 2.3.1.9). Catalysed by acetyl-CoA C-acetyltransferase: Nwat_2283; acetyl-CoA acyltransferase: Nwat_1382.

Compounds on the reference map, across all species
Pyruvate; Acetyl-CoA; Oxaloacetate; Acetaldehyde; Catechol; Succinyl-CoA; Phenol; 4-Hydroxybenzoate; Benzoate; 2,3-Dihydroxybenzoate; 3,4-Dihydroxybenzoate; Acetoacetyl-CoA; Benzoyl-CoA; Glutaryl-CoA; Hydroquinone; 3-Hydroxybenzoate; 2-Hydroxy-2,4-pentadienoate; 2,5-Dihydroxybenzoate; 2-Hydroxymuconate semialdehyde; 3-Oxoadipate; Crotonoyl-CoA; Pimeloyl-CoA; (S)-3-Hydroxybutanoyl-CoA; 3-Carboxy-cis,cis-muconate; 2-Carboxy-2,5-dihydro-5-oxofuran-2-acetate; Benzene; Resorcinol; 2-Maleylacetate; 3-Oxoadipyl-CoA; Glutaconyl-1-CoA; cis,cis-Muconate; 2-Hydroxymuconate; 4-Methoxybenzoate; Benzene-1,2,4-triol; 4-Hydroxybenzoyl-CoA; gamma-Oxalocrotonate; 2-Oxo-2,3-dihydrofuran-5-acetate; 4-Hydroxy-2-oxopentanoate; 2-Pyrone-4,6-dicarboxylate; 3-Hydroxy-cis,cis-muconate; cis-1,2-Dihydrobenzene-1,2-diol; 4-Carboxy-4-hydroxy-2-oxoadipate; (1E,3E)-4-Hydroxybuta-1,3-diene-1,2,4-tricarboxylate; (1E)-4-Oxobut-1-ene-1,2,4-tricarboxylate; 3-Carboxy-2-hydroxymuconate semialdehyde; 4-Carboxy-2-hydroxymuconate semialdehyde; 3-Carboxy-2,5-dihydro-5-oxofuran-2-acetate; 2-Hydroxy-2-hydropyrone-4,6-dicarboxylate; Parapyruvate; 4-Methylene-2-oxoglutarate; (1R,6S)-1,6-Dihydroxycyclohexa-2,4-diene-1-carboxylate; Cyclohexa-1,5-diene-1-carbonyl-CoA; 2-Aminobenzenesulfonate; 3-Sulfocatechol; 3-Hydroxypimeloyl-CoA; 3-Oxopimeloyl-CoA; 6-Carboxyhex-2-enoyl-CoA; 6-Hydroxycyclohex-1-ene-1-carbonyl-CoA; Cyclohexa-2,5-diene-1-carbonyl-CoA; Cyclohexa-1,4-diene-1-carbonyl-CoA; Cyclohex-1-ene-1-carbonyl-CoA; 2-Hydroxycyclohexane-1-carbonyl-CoA; 2-Oxocyclohexane-1-carbonyl-CoA; 6-Oxocyclohex-1-ene-1-carbonyl-CoA; Cyclohexane-1-carboxylate; Cyclohexane-1-carbonyl-CoA; 5-Carboxy-2-pentenoyl-CoA; (S)-5-Oxo-2,5-dihydrofuran-2-acetate; 3,4-Didehydroadipyl-CoA; 3,4-Didehydroadipyl-CoA semialdehyde; 2,3-Epoxy-2,3-dihydrobenzoyl-CoA; 2,6-Dihydroxybenzoate

Related pathways
Glycolysis / Gluconeogenesis; Citrate cycle (TCA cycle); Tyrosine metabolism; Phenylalanine metabolism; Aminobenzoate degradation; Folate biosynthesis
